One subsystem of Gut microbiome atlas model msp_0770, a genome-scale metabolic model of unclassified Lachnoclostridium (metagenomic species pangenome msp_0770): 13 reactions.
The model file names no subsystems; reactions are grouped by the subsystem or pathway that their identifiers have in BiGG, VMH, KEGG or MetaCyc, so a group may be only a fragment of its pathway.

- H2O + N-acetyl-LL-2,6-diaminopimelate -> Acetate + LL-2,6-Diaminopimelate in the cytosol. N6-Acetyl-LL-2,6-diaminoheptanedioate amidohydrolase (EC 3.5.1.47), no gene assigned.
- H2O + N-Succinyl-L-2,6-diaminopimelate <-> Succinate + LL-2,6-Diaminopimelate in the cytosol. N-Succinyl-LL-2,6-diaminoheptanedioate amidohydrolase (EC 3.5.1.18), no gene assigned.
- LL-2,6-Diaminopimelate <-> meso-2,6-Diaminopimelate in the cytosol. LL-2,6-Diaminoheptanedioate 2-epimerase (EC 5.1.1.7), no gene assigned.
- H+ + meso-2,6-Diaminopimelate -> CO2 + L-Lysine in the cytosol. meso-2,6-Diaminoheptanedioate carboxy-lyase (EC 4.1.1.20), no gene assigned.
- NADH + 2-Oxoglutarate + L-Lysine + H+ -> H2O + NAD + Saccharopine in the cytosol. N6-(L-1,3-Dicarboxypropyl)-L-lysine:NAD+ oxidoreductase (EC 1.5.1.7), no gene assigned.
- H2O + NADP + meso-2,6-Diaminopimelate <-> NADPH + NH3 + H+ + L-2-Amino-6-oxopimelate in the cytosol. meso-2,6-diaminoheptanedioate:NADP+ oxidoreductase (deaminating) (EC 1.4.1.16), no gene assigned.
- ATP + meso-2,6-Diaminopimelate + UDP-N-acetylmuramoyl-L-alanyl-D-glutamate -> ADP + Phosphate + H+ + UDP-N-acetylmuramoyl-L-alanyl-D-gamma-glutamyl-meso-2-6-diaminopimelate in the cytosol. UDP-N-acetylmuramoyl-L-alanyl-D-glutamate:meso-2,6- (EC 6.3.2.13), no gene assigned.
- ATP + Ala-Ala + UDP-N-acetylmuramoyl-L-alanyl-D-gamma-glutamyl-meso-2-6-diaminopimelate -> ADP + Phosphate + H+ + UDP-N-acetylmuramoyl-L-alanyl-D-glutamyl-6-carboxy-L-lysyl-D-alanyl- D-alanine in the cytosol. UDP-N-acetylmuramoyl-L-alanyl-D-glutamyl-meso-2,6- (EC 6.3.2.10, 6.3.2.15), no gene assigned.
- 2-Oxoglutarate + LL-2,6-Diaminopimelate -> H2O + L-Glutamate + H+ + tetrahydrodipicolinate in the cytosol. LL-2,6-diaminoheptanedioate:2-oxoglutarate aminotransferase (EC 2.6.1.83), no gene assigned.
- 2-Oxoglutarate + N-acetyl-LL-2,6-diaminopimelate <-> L-Glutamate + L-2-Acetamido-6-oxopimelate in the cytosol. Acetyl-L,L-diaminopimelate aminotransferase (EC 2.6.1.-), no gene assigned.
- 2-Oxoglutarate + N-Succinyl-L-2,6-diaminopimelate <-> L-Glutamate + N-Succinyl-L-2-amino-6-oxopimelate in the cytosol. N-Succinyl-L-2,6-diaminoheptanedioate:2-ocoglytarate (EC 2.6.1.17), no gene assigned.
- H2O + Acetyl-CoA + tetrahydrodipicolinate <-> CoA + L-2-Acetamido-6-oxopimelate in the cytosol. Acetyl-CoA:L-2,3,4,5-tetrahydrodipicolinate N2-acetyltransferase (EC 2.3.1.89), no gene assigned.
- NADP + tetrahydrodipicolinate <-> NADPH + H+ + Dihydrodipicolinate in the cytosol. 2,3,4,5-Tetrahydrodipicolinate:NADP+ oxidoreductase (EC 1.3.1.26), no gene assigned.

Subsystem: Lysine biosynthesis